L-valine biosynthesis in Candidatus Reidiella endopervernicosa

Class: Amino-acid biosynthesis. Proteins placed by automatic annotation (unreviewed entries).

Sub-pathway: L-valine from pyruvate
Step 1 of 4: acetolactate synthase (EC 2.2.1.6). Genes: ilvN (HUE57_15605, A0A6N0HYW9), HUE57_15610 (A0A6N0HYX3)
  2 pyruvate + H(+) = (2S)-2-acetolactate + CO2 [RHEA:25249]
Step 2 of 4: ketol-acid reductoisomerase (NADP(+)) (EC 1.1.1.86); ketol-acid reductoisomerase [NAD(P)(+)] (EC 1.1.1.383). Genes: ilvC (HUE57_15600, A0A6N0HZB1)
  (2R)-2,3-dihydroxy-3-methylbutanoate + NADP(+) = (2S)-2-acetolactate + NADPH + H(+) [RHEA:22068]
  (2R,3R)-2,3-dihydroxy-3-methylpentanoate + NADP(+) = (S)-2-ethyl-2-hydroxy-3-oxobutanoate + NADPH + H(+) [RHEA:13493]
Step 3 of 4: dihydroxy-acid dehydratase (EC 4.2.1.9). Genes: ilvD (HUE57_16105, A0A6N0HZ27)
  (2R,3R)-2,3-dihydroxy-3-methylpentanoate = (S)-3-methyl-2-oxopentanoate + H2O [RHEA:27694]
  (2R)-2,3-dihydroxy-3-methylbutanoate = 3-methyl-2-oxobutanoate + H2O [RHEA:24809]
Step 4 of 4: branched-chain-amino-acid transaminase (EC 2.6.1.42). Genes: ilvE (HUE57_18035, A0A6N0I015)
  L-isoleucine + 2-oxoglutarate = (S)-3-methyl-2-oxopentanoate + L-glutamate [RHEA:24801]
  L-leucine + 2-oxoglutarate = 4-methyl-2-oxopentanoate + L-glutamate [RHEA:18321]
  L-valine + 2-oxoglutarate = 3-methyl-2-oxobutanoate + L-glutamate [RHEA:24813]
